Organism: Lactuca sativa
Source: MapMan bin assignment (PLAZA 5.0)

Genes assigned to this bin (1):
- Lsat_1_v5_gn_6_55740

MapMan bin: Photosynthesis > photophosphorylation > photosystem II > repair and reassembly cycle > assembly factor (MET1)
Identifier: 1.1.1.4.7
Parent bin: Photosynthesis > photophosphorylation > photosystem II > repair and reassembly cycle
